MapMan bin: RNA processing > RNA modification > mRNA polyadenylation > Cleavage and Polyadenylation Specificity Factor (CPSF) complex
Species: Cucumis sativus
Database: MapMan bin assignment (MapMan store resource 536)
Identifier: 16.2.2.2
Parent bin: RNA processing > RNA modification > mRNA polyadenylation
Child terms with annotated genes: RNA processing > RNA modification > mRNA polyadenylation > Cleavage and Polyadenylation Specificity Factor (CPSF) complex > component CPSF160/Yhh1 (1); RNA processing > RNA modification > mRNA polyadenylation > Cleavage and Polyadenylation Specificity Factor (CPSF) complex > phosphatase component Ssu72 (1); RNA processing > RNA modification > mRNA polyadenylation > Cleavage and Polyadenylation Specificity Factor (CPSF) complex > component CPSF100/Ydh1 (1); RNA processing > RNA modification > mRNA polyadenylation > Cleavage and Polyadenylation Specificity Factor (CPSF) complex > nuclease component CPSF73-I (2); RNA processing > RNA modification > mRNA polyadenylation > Cleavage and Polyadenylation Specificity Factor (CPSF) complex > nuclease component CPSF73-II (1); RNA processing > RNA modification > mRNA polyadenylation > Cleavage and Polyadenylation Specificity Factor (CPSF) complex > component CPSF30/Yth1 (2); RNA processing > RNA modification > mRNA polyadenylation > Cleavage and Polyadenylation Specificity Factor (CPSF) complex > component Fip1 (1); RNA processing > RNA modification > mRNA polyadenylation > Cleavage and Polyadenylation Specificity Factor (CPSF) complex > component Pfs2/FY (1); RNA processing > RNA modification > mRNA polyadenylation > Cleavage and Polyadenylation Specificity Factor (CPSF) complex > ubiquitin ligase component PQT3/MPE1 (1); RNA processing > RNA modification > mRNA polyadenylation > Cleavage and Polyadenylation Specificity Factor (CPSF) complex > component Symplekin/Pta1 (2)

RNA processing > RNA modification > mRNA polyadenylation > Cleavage and Polyadenylation Specificity Factor (CPSF) complex > component CPSF160/Yhh1 (1):
- csav3_2g009710

RNA processing > RNA modification > mRNA polyadenylation > Cleavage and Polyadenylation Specificity Factor (CPSF) complex > phosphatase component Ssu72 (1):
csav3_1g004910

RNA processing > RNA modification > mRNA polyadenylation > Cleavage and Polyadenylation Specificity Factor (CPSF) complex > component CPSF100/Ydh1 (1):
- csav3_3g017220

RNA processing > RNA modification > mRNA polyadenylation > Cleavage and Polyadenylation Specificity Factor (CPSF) complex > nuclease component CPSF73-I (2):
csav3_5g029960, csav3_5g029980

RNA processing > RNA modification > mRNA polyadenylation > Cleavage and Polyadenylation Specificity Factor (CPSF) complex > nuclease component CPSF73-II (1):
csav3_2g036200

RNA processing > RNA modification > mRNA polyadenylation > Cleavage and Polyadenylation Specificity Factor (CPSF) complex > component CPSF30/Yth1 (2):
csav3_1g037380, csav3_5g039520

RNA processing > RNA modification > mRNA polyadenylation > Cleavage and Polyadenylation Specificity Factor (CPSF) complex > component Fip1 (1):
- csav3_1g028740

RNA processing > RNA modification > mRNA polyadenylation > Cleavage and Polyadenylation Specificity Factor (CPSF) complex > component Pfs2/FY (1):
csav3_5g024420

RNA processing > RNA modification > mRNA polyadenylation > Cleavage and Polyadenylation Specificity Factor (CPSF) complex > ubiquitin ligase component PQT3/MPE1 (1):
csav3_3g002590

RNA processing > RNA modification > mRNA polyadenylation > Cleavage and Polyadenylation Specificity Factor (CPSF) complex > component Symplekin/Pta1 (2):
- csav3_3g048300
- csav3_4g026290
